Organism: Streptomyces colonosanans. Proteins placed by automatic annotation (unreviewed entries).

Sub-pathway: (S)-allantoin from urate
Step 1 of 3: factor independent urate hydroxylase (EC 1.7.3.3). Genes: BIV24_25900 (A0A1S2NYY4)
  urate + O2 + H2O = 5-hydroxyisourate + H2O2 [RHEA:21368]

Pathway: urate degradation (purine metabolism) in Streptomyces colonosanans.
